L-rhamnose metabolism in Jannaschia pohangensis

Class: Carbohydrate metabolism. Proteins placed by automatic annotation (unreviewed entries).

Member: L-rhamnose mutarotase (EC 5.1.3.32). Genes: rhaM (SAMN04488095_1221, A0A1I3J5W5)
  alpha-L-rhamnose = beta-L-rhamnose [RHEA:25584]
